One subsystem of AGORA2 Enterobacter aerogenes ERR2221162, a genome-scale metabolic model of Enterobacter aerogenes ERR2221162, version 2.01: 4 reactions and 3 genes.

- Dimethylallyl diphosphate + Isopentenyl diphosphate -> Geranyl diphosphate + Diphosphate in the cytosol. Dimethylallyltranstransferase (EC 2.5.1.1), encoded by unknown gene and ERR2221162.contigs.RAST.CDS.1329 and unknown gene and ERR2221162.contigs.RAST.CDS.3308.
- Geranyl diphosphate + Isopentenyl diphosphate -> Farnesyl diphosphate + Diphosphate in the cytosol. Geranyltranstransferase (EC 2.5.1.10), encoded by ERR2221162.contigs.RAST.CDS.1329 and unknown gene and ERR2221162.contigs.RAST.CDS.3308 and unknown gene.
- Farnesyl diphosphate + Isopentenyl diphosphate -> 2-trans,6-trans,10-trans-geranylgeranyl diphosphate(3-) + Diphosphate in the cytosol. Farnesyltranstransferase (EC 2.5.1.29), encoded by ERR2221162.contigs.RAST.CDS.3308.
- Farnesyl diphosphate + Isopentenyl diphosphate -> Diphosphate + trans,trans,cis-Geranylgeranyl diphosphate in the cytosol. Farnesyltranstransferase (Trans, Trans, Cis-Geranylgeranyl Diphosphate-Generating) (EC 2.5.1.-), encoded by ERR2221162.contigs.RAST.CDS.1394.

Genes: ERR2221162.contigs.RAST.CDS.1329, ERR2221162.contigs.RAST.CDS.3308, ERR2221162.contigs.RAST.CDS.1394

Subsystem: Cholesterol metabolism